Gut microbiome atlas model msp_0417: Carbon fixation in photosynthetic organisms
Organism: unclassified Alistipes (metagenomic species pangenome msp_0417)
3 reactions.
The model file names no subsystems; reactions are grouped by the subsystem or pathway that their identifiers have in BiGG, VMH, KEGG or MetaCyc, so a group may be only a fragment of its pathway.

- D-fructose-6-phosphate + Glyceraldehyde3-phosphate <-> D-Xylulose5-phosphate + D-Erythrose4-phosphate in the cytosol. D-Fructose 6-phosphate:D-glyceraldehyde-3-phosphate glycolaldehyde (EC 2.2.1.1), no gene assigned.
- Sedoheptulose 1,7-bisphosphate <-> Glycerone-phosphate + D-Erythrose4-phosphate in the cytosol. Sedoheptulose 1,7-bisphosphate D-glyceraldehyde-3-phosphate-lyase (EC 4.1.2.13), no gene assigned.
- H2O + Sedoheptulose 1,7-bisphosphate -> Phosphate + H+ + Sedoheptulose7-phosphate in the cytosol. Sedoheptulose 1,7-bisphosphate 1-phosphohydrolase (EC 3.1.3.11, 3.1.3.37), no gene assigned.